Biosynthesis of various plant secondary metabolites in Aspergillus oryzae
Subsystem of panAsp_v1 (panAsp-GEM), a genome-scale metabolic model of Aspergillus oryzae. It holds 5 reactions and 2 genes.

1. ATP:L-methionine S-adenosyltransferase (OtherAsp_R00177), EC 2.5.1.6
   phosphate + diphosphate + S-adenosyl-L-methionine <=> ATP + H2O + L-methionine  (cytoplasm)
   Genes: cluster_11554
   Note: Added from OtherAsp via addRxnsAndMets()

2. beta-D-Glucosyl-2-coumarinate glucohydrolase (OtherAsp_R04998), EC 3.2.1.21
   H2O + cis-beta-D-Glucosyl-2-hydroxycinnamate <=> D-glucose + cis-2-Hydroxycinnamate  (cytoplasm)
   Genes: cluster_1047
   Note: Added from OtherAsp via addRxnsAndMets()

3. OtherAsp_R11550
   6-Hydroxyferuloyl-CoA <=> coenzyme A + Scopoletin  (cytoplasm)
   Note: Added from OtherAsp via addRxnsAndMets()

4. OtherAsp_R12310
   2,4-Dihydroxycinnamoyl-CoA <=> coenzyme A + Umbelliferone  (cytoplasm)
   Note: Added from OtherAsp via addRxnsAndMets()

5. OtherAsp_R12886
   3,5-Dehydroshikimate => Gallate  (cytoplasm)
   Note: Added from OtherAsp via addRxnsAndMets()